Pathway: ethylmorphine pharmacodynamics pathway
Species: Rattus rattus
Database: Rat Genome Database Pathway Ontology annotations
Description: The pathway of ethylmorphine-target interaction and of the biochemical or physiological responses to drug. Genetic variations can cause differences in the response of the organism to the drug.
Identifier: PW:0002527
Parent terms: is a ethylmorphine drug pathway
Evidence codes: ISO sequence orthology

Genes annotated directly: ISO from SMPDB (25):
- Atp1b3 (ATPase Na+/K+ transporting subunit beta 3)
- Slc6a4 (solute carrier family 6 member 4)
- Drd1 (dopamine receptor D1)
- Pomc (proopiomelanocortin)
- Atp1a1 (ATPase Na+/K+ transporting subunit alpha 1)
- Grin3a (glutamate ionotropic receptor NMDA type subunit 3A)
- Kcnip2 (potassium voltage-gated channel interacting protein 2)
- Grin2a (glutamate ionotropic receptor NMDA type subunit 2A)
- Cacnb1 (calcium voltage-gated channel auxiliary subunit beta 1)
- Htr1a (5-hydroxytryptamine receptor 1A)
- Scn1b (sodium voltage-gated channel beta subunit 1)
- Cacna1a (calcium voltage-gated channel subunit alpha1 A)
- Cacna2d2 (calcium voltage-gated channel auxiliary subunit alpha2delta 2)
- Fxyd2 (FXYD domain containing ion transport regulator 2)
- Atp1a3 (ATPase Na+/K+ transporting subunit alpha 3)
- Atp1b1 (ATPase Na+/K+ transporting subunit beta 1)
- Adra1a (adrenoceptor alpha 1A)
- Pcsk2 (proprotein convertase subtilisin/kexin type 2)
- Chrnb2 (cholinergic receptor nicotinic beta 2 subunit)
- Scn10a (sodium voltage-gated channel alpha subunit 10)
- Oprm1 (opioid receptor mu 1)
- Grin1 (glutamate ionotropic receptor NMDA type subunit 1)
- Chrna4 (cholinergic receptor nicotinic alpha 4 subunit)
- Atp1b2 (ATPase Na+/K+ transporting subunit beta 2)
- Atp1b4 (ATPase Na+/K+ transporting family member beta 4)
